Pathway: Peroxisome - Methylobacterium phyllosphaerae
KEGG pathway mphy04146
Organism: Methylobacterium phyllosphaerae (Prokaryotes > Bacteria > Alphaproteobacteria > Methylobacterium)
The steps and any description are KEGG's general ones. This genome's genes are matched to them by orthology.
Class: Cellular Processes > Transport and catabolism

[Genes]
  MCBMB27_00137: bacitracin synthase 1 [K01897; EC 6.2.1.3]
  MCBMB27_05233: fatty acyl-CoA synthetase
  MCBMB27_01909: NADH pyrophosphatase [K03426; EC 3.6.1.22]
  MCBMB27_01124: malonyl-CoA decarboxylase, mitochondrial [K01578; EC 4.1.1.9]
  MCBMB27_03152: serine--glyoxylate aminotransferase [K00830; EC 2.6.1.44, 2.6.1.45, 2.6.1.51]
  MCBMB27_04979: isocitrate dehydrogenase [NADP] cytoplasmic [K00031; EC 1.1.1.42]
  MCBMB27_03347: hydroxymethylglutaryl-CoA lyase YngG [K01640; EC 4.1.3.4]
  MCBMB27_00215: peroxisomal catalase 1 [K03781; EC 1.11.1.6]
  MCBMB27_01511: catalase-related peroxidase [K03781; EC 1.11.1.6]
  MCBMB27_03295: superoxide dismutase (Cu-Zn) [K04565; EC 1.15.1.1]
  MCBMB27_04005: superoxide dismutase (Mn/Fe) [K04564; EC 1.15.1.1]
